Pathway: Histidine metabolism - Beggiatoa leptomitoformis
KEGG pathway blep00340
Organism: Beggiatoa leptomitoformis (Prokaryotes > Bacteria > other Gammaproteobacteria > Beggiatoa)
Derived from the reference map by orthology, which does not show that the pathway is active here.
Class: Metabolism > Amino acid metabolism

## Histidine biosynthesis, PRPP => histidine (module M00026, complete in this genome)
1) 5-Phospho-alpha-D-ribose 1-diphosphate <=> 1-(5-Phospho-D-ribosyl)-ATP. 1-(5-Phospho-D-ribosyl)-ATP + Diphosphate <=> ATP + 5-Phospho-alpha-D-ribose 1-diphosphate (R01071, EC 2.4.2.17). Catalysed by ATP phosphoribosyltransferase: AL038_14225; ATP phosphoribosyltransferase regulatory subunit: AL038_08190.
2) 1-(5-Phospho-D-ribosyl)-ATP => Phosphoribosyl-AMP. 1-(5-Phospho-D-ribosyl)-ATP + H2O <=> Phosphoribosyl-AMP + Diphosphate (R04035, EC 3.6.1.31). Catalysed by phosphoribosyl-ATP pyrophosphohydrolase: AL038_06530.
3) Phosphoribosyl-AMP => 5-(5-Phospho-D-ribosylaminoformimino)-1-(5-phosphoribosyl)-imidazole-4-carboxamide. Phosphoribosyl-AMP + H2O <=> 5-(5-Phospho-D-ribosylaminoformimino)-1-(5-phosphoribosyl)-imidazole-4-carboxamide (R04037, EC 3.5.4.19). Catalysed by phosphoribosyl-AMP cyclohydrolase: hisI (AL038_06540).
4) 5-(5-Phospho-D-ribosylaminoformimino)-1-(5-phosphoribosyl)-imidazole-4-carboxamide <=> N-(5'-Phospho-D-1'-ribulosylformimino)-5-amino-1-(5''-phospho-D-ribosyl)-4-imidazolecarboxamide (R04640, EC 5.3.1.16). Catalysed by phosphoribosylformimino-5-aminoimidazole carboxamide ribotide isomerase: AL038_01185, hisA (AL038_06555).
5) N-(5'-Phospho-D-1'-ribulosylformimino)-5-amino-1-(5''-phospho-D-ribosyl)-4-imidazolecarboxamide => D-erythro-1-(Imidazol-4-yl)glycerol 3-phosphate. N-(5'-Phospho-D-1'-ribulosylformimino)-5-amino-1-(5''-phospho-D-ribosyl)-4-imidazolecarboxamide + L-Glutamine <=> D-erythro-1-(Imidazol-4-yl)glycerol 3-phosphate + 1-(5'-Phosphoribosyl)-5-amino-4-imidazolecarboxamide + L-Glutamate (R04558, EC 4.3.2.10). Catalysed by imidazole glycerol-phosphate synthase subunit HisF: hisF (AL038_06550); imidazole glycerol-phosphate synthase subunit HisH: hisH (AL038_15120).
6) D-erythro-1-(Imidazol-4-yl)glycerol 3-phosphate => 3-(Imidazol-4-yl)-2-oxopropyl phosphate. D-erythro-1-(Imidazol-4-yl)glycerol 3-phosphate <=> 3-(Imidazol-4-yl)-2-oxopropyl phosphate + H2O (R03457, EC 4.2.1.19). Catalysed by imidazoleglycerol-phosphate dehydratase: hisB (AL038_15115).
7) 3-(Imidazol-4-yl)-2-oxopropyl phosphate <=> L-Histidinol phosphate. L-Histidinol phosphate + 2-Oxoglutarate <=> 3-(Imidazol-4-yl)-2-oxopropyl phosphate + L-Glutamate (R03243, EC 2.6.1.9). Catalysed by histidinol-phosphate aminotransferase: AL038_11530, AL038_14300.
8) L-Histidinol phosphate => L-Histidinol. L-Histidinol phosphate + H2O <=> L-Histidinol + Orthophosphate (R03013, EC 3.1.3.15). Catalysed by histidinol-phosphatase: hisN (AL038_01805).
9) L-Histidinol => L-Histidinal. L-Histidinol + NAD+ <=> L-Histidinal + NADH + H+ (R03012, EC 1.1.1.23). Catalysed by histidinol dehydrogenase: hisD (AL038_02525).
10) L-Histidinal => L-Histidine. L-Histidinal + H2O + NAD+ <=> L-Histidine + NADH + H+ (R01163, EC 1.1.1.23). Catalysed by histidinol dehydrogenase: hisD.

## Further reactions
- L-Glutamate + L-Cysteine => gamma-L-Glutamyl-L-cysteine. ATP + L-Glutamate + L-Cysteine <=> ADP + Orthophosphate + gamma-L-Glutamyl-L-cysteine (R00894, EC 6.3.2.2). Catalysed by glutamate---cysteine ligase: AL038_03605.
- L-Histidine => Histamine. L-Histidine <=> Histamine + CO2 (R01167, EC 4.1.1.22). Catalysed by histidine decarboxylase: AL038_11940.

## Modules complete in this genome
- Histidine biosynthesis, PRPP => histidine (M00026)
